Molybdopterin biosynthesis in Thiohalobacter thiocyanaticus

Class: Cofactor biosynthesis. Proteins placed by automatic annotation (unreviewed entries).

Member: molybdopterin synthase (EC 2.8.1.12). Genes: FOKN1_0755 (A0A1Z4VNH9), D6C00_05695 (A0A426QI96)
  2 [molybdopterin-synthase sulfur-carrier protein]-C-terminal-Gly-aminoethanethioate + cyclic pyranopterin phosphate + H2O = molybdopterin + 2 [molybdopterin-synthase sulfur-carrier protein]-C-terminal Gly-Gly + 2 H(+) [RHEA:26333]
Member: molybdopterin molybdotransferase (EC 2.10.1.1). Genes: FOKN1_2450 (A0A1Z4VTU2), D6C00_12695 (A0A426QLR4)
  adenylyl-molybdopterin + molybdate = Mo-molybdopterin + AMP + H(+) [RHEA:35047]
Member: GTP 3',8-cyclase (EC 4.1.99.22). Genes: moaA (FOKN1_0489, A0A1Z4VN18), moaA (D6C00_06990, A0A426QJ05)
  GTP + AH2 + S-adenosyl-L-methionine = (8S)-3',8-cyclo-7,8-dihydroguanosine 5'-triphosphate + 5'-deoxyadenosine + L-methionine + A + H(+) [RHEA:49576]
Member: cyclic pyranopterin monophosphate synthase (EC 4.6.1.17). Genes: moaC (FOKN1_0753, A0A1Z4VNS7), moaC (D6C00_05705, A0A426QI95)
  (8S)-3',8-cyclo-7,8-dihydroguanosine 5'-triphosphate = cyclic pyranopterin phosphate + diphosphate [RHEA:49580]
Other members. Genes: FOKN1_0404 (A0A1Z4VN83), moaD (D6C00_05700, A0A426QIA8)
